Pathway: Biosynthesis of various plant secondary metabolites - Pantoea dispersa
KEGG pathway pdip00999
Organism: Pantoea dispersa (Prokaryotes > Bacteria > Enterobacteria > Pantoea)
The steps and any description are KEGG's general ones. This genome's genes are matched to them by orthology.
Only part of this genome's gene assignments is listed here.
Class: Metabolism > Biosynthesis of other secondary metabolites

Reactions:
* L-Methionine => S-Adenosyl-L-methionine. Orthophosphate + Diphosphate + S-Adenosyl-L-methionine <=> ATP + L-Methionine + H2O (R00177, EC 2.5.1.6). Catalysed by S-adenosylmethionine synthetase: metK (KFZ74_03935).
* cis-beta-D-Glucosyl-2-hydroxycinnamate => cis-2-Hydroxycinnamate. cis-beta-D-Glucosyl-2-hydroxycinnamate + H2O <=> cis-2-Hydroxycinnamate + D-Glucose (R04998, EC 3.2.1.21). Catalysed by beta-glucosidase: bglX (KFZ74_13800).
* 3-Dehydroshikimate => 3,5-Dehydroshikimate. 3-Dehydroshikimate + NADP+ <=> 3,5-Dehydroshikimate + NADPH + H+ (R12885, EC 1.1.1.25). Catalysed by shikimate dehydrogenase: aroE (KFZ74_01715).
